Adamtsl4
Organism: Rattus norvegicus (translated from human by orthology)
Identifier: Q4FZU4
Protein name: ADAMTS-like protein 4

Regulation collected from pathway and interaction resources:
- Stk16 (Serine/threonine-protein kinase 16) acts on Adamtsl4 [HPRD, HuRI, IntAct, PhosphoPoint, SPIKE; PMID 16189514, 19060904]
- A0A0G2JSI8 regulates transcription of Adamtsl4 [HTRIdb; PMID 20610535]
- Foxp3 regulates transcription of Adamtsl4 [HTRIdb; PMID 20554955]
- Nr1i2 (Nuclear receptor subfamily 1 group I member 2) induces transcription of Adamtsl4 [HTRI, HTRIdb, DoRothEA confidence D; PMID 19129222]
- Binding partners, no direction known: A0A0G2JVK3 [HuRI, IntAct; PMID 24722188, 32296183]; A0A0G2K0E4 [HPRD, SPIKE; PMID 16189514, 16713569]; A0A0G2KAB7 [HuRI, IntAct; PMID 25416956, 32296183]; A0A8I5ZRM8 [HuRI, IntAct; PMID 25416956, 32296183]; A0A8I6A0B9 [HuRI, IntAct; PMID 25416956, 32296183]; A0A8I6A3H2 [HuRI, IntAct; PMID 25416956, 32296183]; A0A8I6ABX7 [HuRI, IntAct; PMID 25416956, 32296183]; A0A8I6AH24 [HuRI, IntAct; PMID 25416956, 32296183]; A0A8I6GAS1 [HPRD, SPIKE; PMID 16189514, 16713569]; A6HIY5 [HPRD, SPIKE; PMID 16189514, 16713569]; A6IFZ2 [HPRD, SPIKE; PMID 16189514]; A6JK76 [HuRI, IntAct; PMID 25416956, 32296183]; A6K0P9 [HuRI, IntAct; PMID 25416956, 32296183]; A6K0T7 [HuRI, IntAct; PMID 25416956, 32296183]; A6KMN9 [HuRI, IntAct; PMID 25416956, 32296183]; A6KMP7 [HuRI, IntAct; PMID 25416956, 32296183]; Cfap206 [HuRI, IntAct; PMID 25416956, 32296183]; Ctsb [HPRD, Lit-BM-17, SPIKE; PMID 16364318]; D3ZFL2 [HuRI, IntAct; PMID 25416956, 32296183]; D3ZG46 [HuRI, IntAct; PMID 25416956, 32296183]; D3ZNY7 [HuRI, IntAct; PMID 25416956, 32296183]; Dlk2 [HPRD, SPIKE; PMID 16189514]; Dnpep [HPRD, SPIKE; PMID 16189514]; ENSRNOG00000068861 [HPRD, SPIKE; PMID 16189514, 16713569]; Fbxw5 [HuRI, IntAct; PMID 25416956, 32296183]; Fhl3 [HPRD, SPIKE; PMID 16189514]; Glrx3 [HPRD, SPIKE; PMID 16189514]; Krtap10-1 [HuRI, IntAct; PMID 25416956, 32296183]; Krtap10-10l2 [HuRI, IntAct; PMID 25416956, 32296183]; Krtap10-1l1 [HuRI, IntAct; PMID 25416956, 32296183]
- Binding partners, no direction known: Krtap10-8l1 [HuRI, IntAct; PMID 25416956, 32296183]; Krtap10-9 [HuRI, IntAct; PMID 25416956, 32296183]; LOC100909494 [HuRI, IntAct; PMID 25416956, 32296183]; LOC102549828 [HuRI, IntAct; PMID 25416956, 32296183]; LOC120100586 [HuRI, IntAct; PMID 25416956, 32296183]; LOC134485747 [HuRI, IntAct; PMID 25416956, 32296183]; Lce1f [HuRI, IntAct; PMID 25416956, 32296183]; Lce1g [HuRI, IntAct; PMID 25416956, 32296183]; Lce3d [HuRI, IntAct; PMID 25416956, 32296183]; Lce3fl1 [HuRI, IntAct; PMID 25416956, 32296183]; M0R5X4 [HuRI, IntAct; PMID 25416956, 32296183]; Mapkbp1 [HuRI, IntAct; PMID 25416956, 32296183]; Mid2 [HuRI, IntAct; PMID 25416956, 32296183]; Smarcc1 [HuRI, IntAct; PMID 25416956, 32296183]; Sorbs3 [HPRD, SPIKE; PMID 16189514]; Spry2 [HPRD, SPIKE; PMID 16189514]